L-proline biosynthesis in Novosphingobium fuchskuhlense

Class: Amino-acid biosynthesis. Proteins placed by automatic annotation (unreviewed entries).

Sub-pathway: L-glutamate 5-semialdehyde from L-glutamate
Step 1 of 2: glutamate 5-kinase (EC 2.7.2.11). Genes: proB (AQZ52_15445, A0A124JTI9)
  L-glutamate + ATP = L-glutamyl 5-phosphate + ADP [RHEA:14877]
Step 2 of 2: glutamate-5-semialdehyde dehydrogenase (EC 1.2.1.41). Genes: proA (AQZ52_03335, A0A124JVI2)
  L-glutamate 5-semialdehyde + phosphate + NADP(+) = L-glutamyl 5-phosphate + NADPH + H(+) [RHEA:19541]

Sub-pathway: L-proline from L-glutamate 5-semialdehyde
Step 1 of 1: pyrroline-5-carboxylate reductase (EC 1.5.1.2). Genes: proC (AQZ52_15420, A0A117USX2)
  L-proline + NAD(+) = (S)-1-pyrroline-5-carboxylate + NADH + 2 H(+) [RHEA:14105]
  L-proline + NADP(+) = (S)-1-pyrroline-5-carboxylate + NADPH + 2 H(+) [RHEA:14109]
